Sulfur metabolism in Pseudomonas guineae LMG 24016
Subsystem of EMBL GEMs Pseudomonas guineae LMG 24016, a genome-scale metabolic model of Pseudomonas guineae LMG 24016. It holds 4 reactions and 4 genes.
The model file names no subsystems; reactions are grouped by the subsystem or pathway that their identifiers have in BiGG, VMH, KEGG or MetaCyc, so a group may be only a fragment of its pathway.

- Adenosine 5'-phosphosulfate + Reduced thioredoxin => AMP + 2 H+ + Sulfite + Oxidized thioredoxin in the cytosol. Adenosine 5'-phosphosulfate reductase; (EC 1.8.4.10), encoded by WP_090241725.1.
- 5 H+ + 3 NADPH + Sulfite => 3 H2O + Hydrogen sulfide + 3 NADP+ in the cytosol. Sulfite reductase (NADPH2) (EC 1.8.1.2), encoded by WP_090241540.1 and WP_090241827.1.
- Reduced FMN + O2 + Taurine => Aminoacetaldehyde + FMN + H+ + H2O + Sulfite in the cytosol. FMNH2 dependent monooxygenase, no gene assigned.
- Aminoacetaldehyde + H2O + NAD+ => Glycine + 2 H+ + NADH in the cytosol. Aminoacetaldehyde oxidation, encoded by WP_090238759.1.

Genes: WP_090238759.1, WP_090241725.1, WP_090241540.1, WP_090241827.1